MapMan bin: Amino acid metabolism > degradation > arginine > urease
Species: Arabidopsis thaliana
Database: MapMan bin assignment (PLAZA 5.0)
Identifier: 4.2.1.2
Parent bin: Amino acid metabolism > degradation > arginine

Genes assigned to this bin (1):
- URE (urease)
